A KEGG organism pathway
Organism: Candidatus Pantoea soli (Prokaryotes > Bacteria > Enterobacteria > Pantoea)
The steps and any description are KEGG's general ones. This genome's genes are matched to them by orthology.

Interactions and regulation (reference wiring, genes placed by orthology):
Key: -> activation, -| inhibition, => induced expression, =| repressed expression, --- binding, -+- dissociation, ..> indirect effect, -/- lost interaction, ... state change.
D8B20_12830 [glrK] -> glrR (phosphorylation)
D8B20_13305 [luxS] is linked to R-THMF (relation type not given)
D8B20_09080 [rpfF] is linked to D8B20_09075 [gmr] via cis-2-Dodecenoic acid
D8B20_09075 [gmr] ..> D8B20_14160 [bapA]/D8B20_14685 [bapA]/D8B20_16425 [bapA]
D8B20_15970 [crp] => D8B20_01430 [zur]/D8B20_20835 [zur]

Genes:
D8B20_13305: S-ribosylhomocysteine lyase [K07173; EC 4.4.1.21]
D8B20_15355: RNA chaperone Hfq [K03666]
D8B20_09190: anthranilate synthase component 1 [K01657; EC 4.1.3.27]
D8B20_09195: anthranilate synthase component II [K01658; EC 4.1.3.27]
D8B20_06625: autoinducer synthase [K13061; EC 2.3.1.184]
D8B20_05475: 3-deoxy-7-phosphoheptulonate synthase [K01626; EC 2.5.1.54]
D8B20_07650: 3-deoxy-7-phosphoheptulonate synthase [K01626; EC 2.5.1.54]
D8B20_13265: 3-deoxy-7-phosphoheptulonate synthase [K01626; EC 2.5.1.54]
D8B20_12830: sensor histidine kinase [K07711; EC 2.7.13.3]
glrR (D8B20_12820): two-component system response regulator GlrR [K07715]
flhD (D8B20_07410): flagellar transcriptional regulator FlhD [K02403]
flhC (D8B20_07415): flagellar transcriptional regulator FlhC [K02402]
kdpE (D8B20_05260): two-component system response regulator KdpE [K07667]
sdiA (D8B20_06620): transcriptional regulator SdiA [K07782]
D8B20_01380: ABC transporter substrate-binding protein [K02055]
D8B20_12535: extracellular solute-binding protein [K02055]
D8B20_01365: ABC transporter permease [K02053]
D8B20_12525: ABC transporter permease [K02053]
D8B20_12530: ABC transporter permease subunit [K02053]
D8B20_01370: ABC transporter permease subunit [K02054]
D8B20_01360: ABC transporter ATP-binding protein [K02052]
D8B20_12520: ABC transporter ATP-binding protein [K02052]
D8B20_01270: branched-chain amino acid ABC transporter substrate-binding protein [K01999]
livH (D8B20_01275): high-affinity branched-chain amino acid ABC transporter permease LivH [K01997]
D8B20_01280: high-affinity branched-chain amino acid ABC transporter permease LivM [K01998]
D8B20_01285: ABC transporter ATP-binding protein [K01995]
livF (D8B20_01290): high-affinity branched-chain amino acid ABC transporter ATP-binding protein LivF [K01996]
rcsA (D8B20_10510): transcriptional regulator RcsA [K07781]
D8B20_09080: enoyl-CoA hydratase [K13816]
D8B20_09075: cyclic di-GMP phosphodiesterase [K14051; EC 3.1.4.52]
D8B20_14160: type I secretion C-terminal target domain-containing protein [K20276]
D8B20_14685: hypothetical protein [K20276]
D8B20_16425: Ig-like domain repeat protein [K20276]
fadD (D8B20_09530): long-chain-fatty-acid--CoA ligase FadD [K01897; EC 6.2.1.3]
D8B20_15970: cAMP-activated global transcriptional regulator CRP [K10914]
D8B20_01430: transcriptional regulator Zur [K09823]
D8B20_20835: hypothetical protein [K09823]
ribA (D8B20_09120): GTP cyclohydrolase II [K01497; EC 3.5.4.25]
ribD (D8B20_04440): bifunctional diaminohydroxyphosphoribosylaminopyrimidine deaminase/5-amino-6-(5-phosphoribosylamino)uracil reductase RibD [K11752; EC 3.5.4.26, 1.1.1.193]
D8B20_06700: efflux transporter outer membrane subunit [K18139]
D8B20_13880: efflux transporter outer membrane subunit [K18139]
D8B20_20100: efflux transporter outer membrane subunit [K18139]
D8B20_08950: peptide ABC transporter substrate-binding protein [K15580]
oppA (D8B20_09290): oligopeptide ABC transporter substrate-binding protein OppA [K15580]
D8B20_09295: oligopeptide ABC transporter substrate-binding protein OppA [K15580]
oppB (D8B20_09285): oligopeptide ABC transporter permease OppB [K15581]
oppC (D8B20_09280): oligopeptide ABC transporter permease OppC [K15582]
D8B20_09275: ABC transporter ATP-binding protein [K15583]
D8B20_09270: ABC transporter ATP-binding protein [K10823]
D8B20_02385: ABC transporter substrate-binding protein [K02035]
D8B20_13060: ABC transporter substrate-binding protein [K02035]
D8B20_20500: ABC transporter substrate-binding protein [K02035]
D8B20_13065: ABC transporter permease [K02033]
D8B20_20505: ABC transporter permease [K02033]
D8B20_13070: ABC transporter permease [K02034]
D8B20_20510: ABC transporter permease [K02034]
D8B20_13075: ABC transporter ATP-binding protein [K02031]
D8B20_19235: ABC transporter ATP-binding protein [K02031]
D8B20_20515: ABC transporter ATP-binding protein [K02031]
D8B20_13080: ABC transporter ATP-binding protein [K02032]
yidC (D8B20_17460): membrane protein insertase YidC [K03217]
secE (D8B20_00955): preprotein translocase subunit SecE [K03073]
secG (D8B20_02175): preprotein translocase subunit SecG [K03075]
secY (D8B20_15725): preprotein translocase subunit SecY [K03076]
yajC (D8B20_04410): preprotein translocase subunit YajC [K03210]
secA (D8B20_03335): preprotein translocase subunit SecA [K03070; EC 7.4.2.8]
ftsY (D8B20_01245): signal recognition particle-docking protein FtsY [K03110]
secB (D8B20_16905): protein-export chaperone SecB [K03071]
D8B20_13290: signal recognition particle protein [K03106; EC 3.6.5.4]

Name of this pathway: Quorum sensing - Candidatus Pantoea soli
KEGG pathway pdis02024
Class: Cellular Processes > Cellular community - prokaryotes
